AGORA2 Lachnospiraceae nov ERR2230057: Purine catabolism
Organism: Lachnospiraceae nov ERR2230057
12 reactions and 10 genes.
Reactions are grouped by the subsystem they have in other AGORA2 strains.

1. 5aizc decarboxylase, EC 4.1.1.21
   5-amino-1-(5-phospho-D-ribosyl)imidazole-4-carboxylate + H+ -> 5-amino-1-(5-phospho-D-ribosyl)imidazole + CO2  (cytoplasm)
   Genes: (ERR2230057.contigs.RAST.CDS.2053 and unknown gene) or ERR2230057.contigs.RAST.CDS.2053

2. Adenosine Deaminase, EC 3.5.4.4
   Adenosine + H2O + H+ -> Inosine + Ammonium  (cytoplasm)
   Genes: ERR2230057.contigs.RAST.CDS.2459

3. Purine-Nucleoside Phosphorylase (Inosine), EC 2.4.2.1, 2.4.2.15
   Inosine + phosphate <-> Hypoxanthine + alpha-D-Ribose 1-phosphate  (cytoplasm)
   Genes: ERR2230057.contigs.RAST.CDS.2460

4. Purine-Nucleoside Phosphorylase (Deoxyinosine), EC 2.4.2.1, 2.4.2.4
   Deoxyinosine + phosphate <-> 2-Deoxy-D-ribose 1-phosphate + Hypoxanthine  (cytoplasm)
   Genes: ERR2230057.contigs.RAST.CDS.2460

5. Purine-Nucleoside Phosphorylase (Deoxyadenosine), EC 2.4.2.1
   2-deoxyadenosine + phosphate <-> 2-Deoxy-D-ribose 1-phosphate + Adenine  (cytoplasm)
   Genes: ERR2230057.contigs.RAST.CDS.2460

6. Purine-Nucleoside Phosphorylase (Deoxyguanosine), EC 2.4.2.1, 2.4.2.4
   Deoxyguanosine + phosphate <-> 2-Deoxy-D-ribose 1-phosphate + Guanine  (cytoplasm)
   Genes: ERR2230057.contigs.RAST.CDS.2460

7. Purine-Nucleoside Phosphorylase (Guanosine), EC 2.4.2.1, 2.4.2.15
   Guanosine + phosphate <-> Guanine + alpha-D-Ribose 1-phosphate  (cytoplasm)
   Genes: ERR2230057.contigs.RAST.CDS.2460

8. allantoinase, EC 3.5.2.5
   Allantoin + H2O -> allantoate + H+  (cytoplasm)
   Genes: ERR2230057.contigs.RAST.CDS.458 or ERR2230057.contigs.RAST.CDS.840

9. ureidoglycolate dehydrogenase, EC 1.1.1.154
   NAD+ + (-)-Ureidoglycolate -> H+ + NADH + Oxalureate  (cytoplasm)
   Genes: ERR2230057.contigs.RAST.CDS.854

10. (S)-urdglyc[c]:nad[c]P+ oxidoreductase, EC 1.1.1.154
   NADP+ + (-)-Ureidoglycolate <-> H+ + NADPH + Oxalureate  (cytoplasm)
   Genes: ERR2230057.contigs.RAST.CDS.854

11. xanthine phosphoribosyltransferase, EC 2.4.2.22, 2.4.2.8
   5-Phospho-alpha-D-ribose 1-diphosphate + Xanthine -> Diphosphate + Xanthosine 5-phosphate  (cytoplasm)
   Genes: ERR2230057.contigs.RAST.CDS.711 or ERR2230057.contigs.RAST.CDS.2821

12. Xanthine:NAD+ Oxidoreductase, EC 1.17.1.4
   H2O + NAD+ + Xanthine -> H+ + NADH + Urate  (cytoplasm)
   Genes: ERR2230057.contigs.RAST.CDS.2816 and ERR2230057.contigs.RAST.CDS.2815 and unknown gene

Genes: ERR2230057.contigs.RAST.CDS.2053, ERR2230057.contigs.RAST.CDS.2459, ERR2230057.contigs.RAST.CDS.458, ERR2230057.contigs.RAST.CDS.840, ERR2230057.contigs.RAST.CDS.2460, ERR2230057.contigs.RAST.CDS.854, ERR2230057.contigs.RAST.CDS.711, ERR2230057.contigs.RAST.CDS.2821, ERR2230057.contigs.RAST.CDS.2816, ERR2230057.contigs.RAST.CDS.2815